Organism: Haloferax mucosum ATCC BAA-1512. Proteins placed by automatic annotation (unreviewed entries).

Member: thymidylate synthase (EC 2.1.1.45). Genes: thyA (C440_11961, M0IC67)
  dUMP + (6R)-5,10-methylene-5,6,7,8-tetrahydrofolate = 7,8-dihydrofolate + dTMP [RHEA:12104]

Pathway: dTTP biosynthesis (pyrimidine metabolism) in Haloferax mucosum ATCC BAA-1512.
